L-phenylalanine degradation in Streptomyces shenzhenensis

Class: Amino-acid degradation. Proteins placed by automatic annotation (unreviewed entries).

Sub-pathway: acetoacetate and fumarate from L-phenylalanine
Step 4 of 6: homogentisate 1,2-dioxygenase (EC 1.13.11.5). Genes: hmgA (CTZ28_05925, A0A3M0IEX5)
  homogentisate + O2 = 4-maleylacetoacetate + H(+) [RHEA:15449]

Not placed at a step:
Other members. Genes: fahA (CTZ28_31635, A0A3M0I5U8), fahA (CTZ28_30945, A0A3M0I7V7)
